# Spipo26G0024500 targets

Organism: Spirodela polyrhiza
Source: PlantRegMap
Method: promoter scan with the factor's binding motif, no further support

Genes with the motif in their promoter (136):
Spipo12G0004900, Spipo4G0076000, Spipo9G0067800, Spipo3G0104100, Spipo20G0019600, Spipo1G0101700, Spipo5G0028300, Spipo5G0026700, Spipo13G0026800, Spipo22G0007500, Spipo22G0007400, Spipo8G0046300, Spipo2G0022000, Spipo23G0031800, Spipo17G0005000, Spipo0G0020300, Spipo2G0102700, Spipo1G0068600, Spipo1G0081200, Spipo29G0000800, Spipo6G0050500, Spipo21G0022100, Spipo2G0012400, Spipo12G0012000, Spipo31G0005000,
Spipo1G0108400, Spipo6G0036900, Spipo0G0179400, Spipo2G0032500, Spipo5G0010800, Spipo1G0079400, Spipo12G0017000, Spipo22G0003800, Spipo20G0019500, Spipo12G0053800, Spipo25G0016400, Spipo7G0013700, Spipo0G0090300, Spipo3G0040800, Spipo3G0060300, Spipo1G0043000, Spipo3G0024600, Spipo4G0045800, Spipo21G0004300, Spipo7G0007800, Spipo28G0017900, Spipo16G0040100, Spipo12G0021900, Spipo24G0023200, Spipo17G0000300,
Spipo8G0013100, Spipo3G0087100, Spipo10G0035500, Spipo24G0017400, Spipo12G0057500, Spipo15G0025500, Spipo0G0110800, Spipo3G0051900, Spipo0G0006300, Spipo11G0030000, Spipo16G0042100, Spipo12G0032200, Spipo19G0031700, Spipo19G0023600, Spipo0G0177500, Spipo12G0030400, Spipo28G0016500, Spipo11G0047200, Spipo1G0057100, Spipo10G0021800, Spipo0G0151100, Spipo5G0021000, Spipo14G0004500, Spipo0G0023400, Spipo20G0016900,
Spipo23G0034500, Spipo18G0002200, Spipo14G0001900, Spipo12G0052000, Spipo2G0056000, Spipo14G0045900, Spipo0G0049900, Spipo1G0031500, Spipo21G0001700, Spipo31G0002500, Spipo0G0156300, Spipo16G0024800, Spipo23G0007500, Spipo0G0034400, Spipo8G0032800, Spipo3G0069100, Spipo12G0065100, Spipo2G0095700, Spipo25G0016000, Spipo20G0003800, Spipo9G0017800, Spipo24G0002100, Spipo25G0018900, Spipo4G0089100, Spipo7G0028800,
Spipo3G0075400, Spipo16G0022500, Spipo26G0025100, Spipo21G0004200, Spipo16G0019400, Spipo4G0001500, Spipo0G0123500, Spipo5G0067300, Spipo3G0031100, Spipo17G0001400, Spipo8G0002000, Spipo26G0023400, Spipo5G0019100, Spipo6G0054100, Spipo19G0014700, Spipo1G0081100, Spipo7G0016800, Spipo28G0016400, Spipo5G0055200, Spipo2G0104200, Spipo2G0038400, Spipo9G0067900, Spipo9G0018000, Spipo12G0059500, Spipo10G0043100,
Spipo4G0100400, Spipo11G0008300, Spipo5G0057300, Spipo19G0002400, Spipo4G0064400, Spipo12G0058100, Spipo1G0068400, Spipo3G0062500, Spipo2G0025900, Spipo17G0020400, Spipo0G0070600
